L-tryptophan degradation VI (via tryptamine)

Organism: Brachypodium distachyon
Source: BrachypodiumCyc table of 20230103 (computationally predicted pathway/genome database)

Identifier: PWY-3181
Pathway class: Alkaloid Biosynthesis; Nitrogen-Containing Secondary Compound Biosynthesis; L-tryptophan Degradation
Linked pathways: tryptamine -> tryptamine + secologanin <=> 3-α(S)-strictosidine + H2O
Evidence in the reference record: experimental
References: PMID 4036551

Summary (from the reference record of this pathway):
Tryptamine is an important molecule in eukaryotes. In mammals, tryptamine is an endogenous neuroactive metabolite of tryptophan, with behavioral, physiological and pharmacological effects [PMID 8098507]. In plants, tryptamine is a merging point of primary and secondary metabolism. Tryptamine, which is derived from tryptophan by the action of tryptophan decarboxylase, provides the indole unit of monoterpenoid-indole and derived alkaloids, many of which are psychoactive [PMID 8868227, 9490777]. Tryptophan decarboxylase has been cloned from Catharanthus roseus, and overexpressed in Nicotiana tabacum; it resulted in high tryptamine levels, and resistance to whitefly [PMID 12228625]. The pathway is widely spread in plants and fungi [PMID 8868227], but little information is available about tryptamine in bacterial metabolism. Mitoma and Udenfriend [PMID 14423022] have demonstrated that strains of Streptococcus faecalis possess tryptophan decarboxylase activity, transforming tryptophan to tryptamine. However, since their enzyme preparation also had tyrosine and phenylalanine decarboxylase activity, and taking into account the very high Km that enzyme had for tryptophan (13 mM), they were not sure whether tryptophan decarboxylation in that organism was a result of a distinct enzyme or an activity of aromatic L-amino acid decarboxylase (EC 4.1.1.28). Perley and Stowe [PMID 4960870] demonstrated production of tryptamine from tryptophan by Bacillus cereus strain KVT. The enzyme required pyridoxal phosphate as a cofactor, and had an optimum pH of 8.0. Buki et al [PMID 4036551] isolated and partially purified a tryptophan decarboxylase from another Bacillus strain. Nakazawa et al detected an aromatic L-amino acid decarboxylase in several bacterial species, which was highly active against tryptophan, forming tryptamine [PMID 4441405]. The highest activity was detected in several Micrococcus species. The carboxylase was produced constitutively, but was repressed by high concentrations of tryptamine. It has been suggested that the soil bacterium Azospirillum brasilense, which lives in association with the roots of grasses and cereals, possesses a pathway for the production of IAA from tryptophan via tryptamine [PMID 11129057]. The organism was able to convert tryptamine, which was added to the growth medium, to IAA, but no enzyme has been identified.

Reaction steps:
1. L-tryptophan + H+ => tryptamine + CO2 (EC 4.1.1.28, 4.1.1.105; AROMATIC-L-AMINO-ACID-DECARBOXYLASE-RXN)
   enzyme: L-tryptophan decarboxylase, encoded by Bradi2g02370, Bradi3g14730, Bradi3g14740, Bradi3g14750, Bradi3g14760, Bradi3g14780
2. tryptamine + H2O + dioxygen => ammonium + (indol-3-yl)acetaldehyde + hydrogen peroxide (EC 1.4.3.4; RXN-1401)
   no enzyme is linked to this step in the database
3. (indol-3-yl)acetaldehyde + dioxygen + H2O => H+ + (indol-3-yl)acetate + hydrogen peroxide (EC 1.2.3.7; INDOLE-3-ACETALDEHYDE-OXIDASE-RXN)
   enzyme: (indol-3-yl)acetaldehyde:oxygen oxidoreductase, encoded by Bradi1g06160, Bradi1g06177, Bradi1g06200, Bradi1g52740, Bradi1g56667

Genes (11): Bradi2g02370, Bradi3g14730, Bradi3g14740, Bradi3g14750, Bradi3g14760, Bradi3g14780, Bradi1g06160, Bradi1g06177, Bradi1g06200, Bradi1g52740, Bradi1g56667
